Streptomycin biosynthesis - Streptococcus ruminantium
KEGG pathway srq00521
Organism: Streptococcus ruminantium (Prokaryotes > Bacteria > Bacilli > Streptococcus)
Projected from a reference pathway through KEGG orthologs, so not all of it need apply to this organism.
Class: Metabolism > Biosynthesis of other secondary metabolites

Streptomycin is an aminocyclitol-aminoglycoside antibiotic produced by Streptomyces griseus. Streptomycin consists of aminocyclitol (streptidine), 6-deoxyhexose (streptose), and N-methyl-L-glucosamine moieties, which are formed by independent biosynthetic pathways. All of the moieties are derived from D-glucose. The streptidine moiety is synthesized via myo-inositol, which is then oxidized at C-1 and transaminated to give scyllo-inosamine. After phosphorylation, the compound is transamidinated by arginine. The same procedure is repeated at the C-3 position. The streptose moiety is made from D-glucose via a dTDP-glucose pathway. The exact biosynthetic route for the N-methyl-L-glucosamine moiety is unknown, though the biosynthetic gene cluster have been proposed.

dTDP-L-Rha biosynthesis, Glc-1P => dTDP-L-Rha (module M00793, complete in this genome)
1. D-Glucose 1-phosphate => dTDP-glucose. dTTP + D-Glucose 1-phosphate <=> Diphosphate + dTDP-glucose (R02328, EC 2.7.7.24). Catalysed by glucose-1-phosphate thymidylyltransferase: SR187_6325.
2. dTDP-glucose => dTDP-4-oxo-6-deoxy-D-glucose. dTDP-glucose <=> dTDP-4-oxo-6-deoxy-D-glucose + H2O (R06513, EC 4.2.1.46). Catalysed by dTDP-glucose 4,6-dehydratase: SR187_6310.
3. dTDP-4-oxo-6-deoxy-D-glucose <=> dTDP-4-dehydro-beta-L-rhamnose (R06514, EC 5.1.3.13). Catalysed by dTDP-4-dehydrorhamnose 3,5-epimerase: SR187_6320.
4. dTDP-4-dehydro-beta-L-rhamnose => dTDP-L-rhamnose. dTDP-L-rhamnose + NADP+ <=> dTDP-4-dehydro-beta-L-rhamnose + NADPH + H+ (R02777, EC 1.1.1.133). Catalysed by dTDP-4-dehydrorhamnose reductase: SR187_6305.

Further reactions
D-Glucose 1-phosphate <=> D-Glucose 6-phosphate (R08639, EC 5.4.2.2). Catalysed by phosphoglucomutase: SR187_5745.
1D-myo-Inositol 3-phosphate => myo-Inositol. 1D-myo-Inositol 3-phosphate + H2O <=> myo-Inositol + Orthophosphate (R01187, EC 3.1.3.25). Catalysed by myo-inositol-1(or 4)-monophosphatase: SR187_4095.
D-Glucose => D-Glucose 6-phosphate. ATP + D-Glucose <=> ADP + D-Glucose 6-phosphate (R00299, EC 2.7.1.2). Catalysed by glucokinase: SR187_5220.

Modules complete in this genome
dTDP-L-Rha biosynthesis, Glc-1P => dTDP-L-Rha (M00793)
